Organism: Populus alba x Populus glandulosa

Receptors in cell-cell communication lists:
- Pag.A01G002374.8.v3.1: listed by PlantPhoneDB; from orthologs
- Pag.A01G002374.9.v3.1: listed by PlantPhoneDB; from orthologs
- Pag.A06G001708.1.v3.1: listed by PlantPhoneDB; from orthologs
- Pag.A15G000157.1.v3.1: listed by PlantPhoneDB; from orthologs
- Pag.A15G000975.1.v3.1: listed by PlantPhoneDB; from orthologs
- Pag.A15G000975.2.v3.1: listed by PlantPhoneDB; from orthologs
- Pag.B01G002175.8.v3.1: listed by PlantPhoneDB; from orthologs
- Pag.B01G002175.9.v3.1: listed by PlantPhoneDB; from orthologs
- Pag.B03G001281.1.v3.1: listed by PlantPhoneDB; from orthologs
- Pag.B06G001602.1.v3.1: listed by PlantPhoneDB; from orthologs
- Pag.B15G000991.1.v3.1: listed by PlantPhoneDB; from orthologs
- Pag.B15G000991.2.v3.1: listed by PlantPhoneDB; from orthologs

Ligand: Pag.A19G001380.1.v3.1